Organism: Vibrio superstes NBRC 103154. Proteins placed by automatic annotation (unreviewed entries).

Sub-pathway: L-glutamate from L-proline
Step 2 of 2: L-glutamate gamma-semialdehyde dehydrogenase (EC 1.2.1.88); proline dehydrogenase (EC 1.5.5.2). Genes: VSU01S_12380 (A0A511QNT4)
  L-glutamate 5-semialdehyde + NAD(+) + H2O = L-glutamate + NADH + 2 H(+) [RHEA:30235]
  L-proline + a quinone = (S)-1-pyrroline-5-carboxylate + a quinol + H(+) [RHEA:23784]

Pathway: L-proline degradation into L-glutamate (amino-acid degradation) in Vibrio superstes NBRC 103154.
